7-cyano-7-deazaguanine biosynthesis in Aminomonas paucivorans DSM 12260

Class: Purine metabolism. Proteins placed by automatic annotation (unreviewed entries).

Member: 6-carboxytetrahydropterin synthase (EC 4.1.2.50). Genes: Apau_0923 (E3CW98)
  7,8-dihydroneopterin 3'-triphosphate + H2O = 6-carboxy-5,6,7,8-tetrahydropterin + triphosphate + acetaldehyde + 2 H(+) [RHEA:27966]
